Organism: Physcomitrium patens
Source: MapMan bin assignment (PLAZA 5.0)

Genes assigned to this bin (2):
- LOC112286627 (DNA-directed RNA polymerase II subunit 4)
- Pp3c15_14900

MapMan bin: RNA biosynthesis > DNA-dependent RNA polymerase (Pol) complexes > Pol I-V shared regulatory components > subunit 4
Identifier: 15.1.6.2
Parent bin: RNA biosynthesis > DNA-dependent RNA polymerase (Pol) complexes > Pol I-V shared regulatory components
